Phospholipid metabolism in Falsiroseomonas bella

Class: Lipid metabolism. Proteins placed by automatic annotation (unreviewed entries).

Member: acyl phosphate:glycerol-3-phosphate acyltransferase (EC 2.3.1.275). Genes: plsY (DFH01_15215, A0A317FER3)
  an acyl phosphate + sn-glycerol 3-phosphate = a 1-acyl-sn-glycero-3-phosphate + phosphate [RHEA:34075]
Member: phosphate acyltransferase (EC 2.3.1.274). Genes: plsX (DFH01_14395, A0A317FFH1)
  a fatty acyl-[ACP] + phosphate = an acyl phosphate + holo-[ACP] [RHEA:42292]
